Pathway: Porphyrin metabolism - Parasphaerochaeta coccoides
KEGG pathway scc00860
Organism: Parasphaerochaeta coccoides (Prokaryotes > Bacteria > Spirochaetota > Parasphaerochaeta)
The steps and any description are KEGG's general ones. This genome's genes are matched to them by orthology.
Class: Metabolism > Metabolism of cofactors and vitamins

Porphyrins are a group of chemical compounds with the backbone ring structure consisting of four linked pyrrole units. Metal complexes of porphyrins, as well as those of corrinoids with the one-carbon shorter ring structure, play important biological roles. They include iron-containing heme, magnesium-containing chlorophyll, nickel-containing coenzyme F430 and cobalt-containing cobamide (such as vitamin B12 coenzyme) as shown in this map.

Reactions:
L-Glutamate => L-Glutamyl-tRNA(Glu). tRNA(Glu) + L-Glutamate + ATP <=> L-Glutamyl-tRNA(Glu) + Diphosphate + AMP (R05578, EC 6.1.1.17). Catalysed by glutamyl-tRNA synthetase: Spico_0982.
L-Glutamyl-tRNA(Glu) => (S)-4-Amino-5-oxopentanoate. L-Glutamyl-tRNA(Glu) + NADPH + H+ <=> (S)-4-Amino-5-oxopentanoate + tRNA(Glu) + NADP+ (R04109, EC 1.2.1.70). Catalysed by glutamyl-tRNA reductase: Spico_0855.

Compounds on the reference map, across all species:
L-Glutamate; Heme; Glycine; L-Threonine; Cobamide coenzyme; 5-Aminolevulinate; Bilirubin; Biliverdin; Cytochrome c; Cob(II)alamin; Siroheme; Cob(I)alamin; Porphobilinogen; Aquacob(III)alamin; Hydroxymethylbilane; Uroporphyrinogen III; Protoporphyrinogen IX; Hemoglobin; Chlorophyllide; Protoporphyrin; Precorrin 2; Uroporphyrin III; 4,5-Dioxopentanoate; Cyanocobalamin; Protochlorophyllide; L-Glutamyl-tRNA(Glu); Transferrin[Fe(II)]2; Dimethylbenzimidazole; Transferrin[Fe(III)]2; (R)-1-Aminopropan-2-ol; Coproporphyrinogen III; Aminoimidazole ribotide; Magnesium protoporphyrin; (S)-4-Amino-5-oxopentanoate; D-1-Aminopropan-2-ol O-phosphate; Magnesium protoporphyrin monomethyl ester; N1-(5-Phospho-alpha-D-ribosyl)-5,6-dimethylbenzimidazole; Chlorophyll a; Chlorophyll b; Uroporphyrinogen I; Uroporphyrin I; Coproporphyrinogen I; Coproporphyrin I; Coproporphyrin III; Precorrin 3A; Cobyrinate; Cobinamide; alpha-Ribazole; Coenzyme F430; Sirohydrochlorin; Apoferritin; Apotransferrin; Oxyhemoglobin; Myoglobin; Cytochrome a; Catalase; Peroxidase; (3Z)-Phycocyanobilin; Bilirubin beta-diglucuronide; L-Urobilinogen; I-Urobilinogen; D-Urobilinogen; L-Urobilin; Urobilin; D-Urobilin; Pheophytin a; Bacteriopheophytin; (3Z)-Phycoerythrobilin; (3Z)-Phytochromobilin; Precorrin 6Y; Precorrin 6X; Hydrogenobyrinate; Precorrin 3B; Precorrin 4; Precorrin 8X; Precorrin 5; Hydrogenobyrinate a,c diamide; Cob(II)yrinate a,c diamide; Cob(I)yrinate a,c diamide; Adenosyl cobyrinate a,c diamide; Adenosyl cobyrinate hexaamide; Adenosyl cobinamide; Adenosyl cobinamide phosphate; Adenosine-GDP-cobinamide; Bacteriochlorophyll a; Bacteriochlorophyll b; Cobalt-sirohydrochlorin; Cobalt-precorrin 4; Cobalt-precorrin 6; Cobalt-dihydro-precorrin 6; Cobalt-precorrin 8; 15,16-Dihydrobiliverdin; 13(1)-Hydroxy-magnesium-protoporphyrin IX 13-monomethyl ester; 13(1)-Oxo-magnesium-protoporphyrin IX 13-monomethyl ester; Divinylprotochlorophyllide; Divinyl chlorophyllide a; Divinylchlorophyll a; Zn-Bacteriochlorophyll a; L-Threonine O-3-phosphate; Fe2+; Fe3+; Heme A; Heme O; Cobalt-precorrin 5A; Cobalt-precorrin 5B; Cobalt-precorrin 7; 7(1)-Hydroxychlorophyllide a; Chlorophyllide b; Cobalt-factor III; Pheophorbide a; Red chlorophyll catabolite; Pyropheophorbide a; Primary fluorescent chlorophyll catabolite; 7(1)-Hydroxychlorophyll a; 3-Vinylbacteriochlorophyllide a; 3-Hydroxyethylbacteriochlorophyllide a; 3-Hydroxyethylchlorophyllide a; Bacteriochlorophyllide a; Bacteriochlorophyllide b; 8-Ethyl-12-methyl-3-vinylbacteriochlorophyllide d; Bacteriochlorophyllide d; Bacteriochlorophyllide c; Bacteriochlorophyll d; Bacteriochlorophyll c; Ferritin; 5-Oxo-delta-bilirubin; Geranylgeranyl bacteriochlorophyllide a; Fe-coproporphyrin III; 8,12-Diethyl-3-vinylbacteriochlorophyllide d; 12-Ethyl-8-propyl-3-vinylbacteriochlorophyllide d; 12-Ethyl-8-isobutyl-3-vinylbacteriochlorophyllide d; 8-Ethyl-12-methylbacteriochlorophyllide d; 8,12-Diethylbacteriochlorophyllide d; 12-Ethyl-8-propylbacteriochlorophyllide d; 12-Ethyl-8-isobutylbacteriochlorophyllide d; Geranylgeranyl bacteriochlorophyllide b; Nickel-sirohydrochlorin; Nickel-sirohydrochlorin a,c-diamide; 15,17(3)-Seco-F430-17(3)-acid; Bacteriochlorophyllide e; Biliverdin-IX-delta; Biliverdin-IX-beta; 5-Hydroxybenzimidazole; 12,18-Didecarboxysiroheme; Dihydro-heme d1; Heme d1; 5-Methoxybenzimidazole; 5-Methoxy-6-methylbenzimidazole

Related pathways:
Purine metabolism; Alanine, aspartate and glutamate metabolism; Glycine, serine and threonine metabolism; Riboflavin metabolism
